Pathway: Cyanoamino acid metabolism - Aedoeadaptatus ivorii
KEGG pathway piv00460
Organism: Aedoeadaptatus ivorii (Prokaryotes > Bacteria > other Bacillota > Aedoeadaptatus)
Derived from the reference map by orthology, which does not show that the pathway is active here.
Class: Metabolism > Metabolism of other amino acids

Reactions:
* L-Aspartate => L-Asparagine. ATP + L-Aspartate + Ammonia <=> AMP + Diphosphate + L-Asparagine (R00483, EC 6.3.1.1). Catalysed by aspartate--ammonia ligase: asnA (NCTC13079_00863).
* 3-Cyano-L-alanine => gamma-Glutamyl-beta-cyanoalanine. 3-Cyano-L-alanine + L-Glutamate <=> gamma-Glutamyl-beta-cyanoalanine + H2O (R03970, EC 2.3.2.2). Catalysed by gamma-glutamyltranspeptidase / glutathione hydrolase: ywrD (NCTC13079_00417).
* 3-Aminopropiononitrile => gamma-Glutamyl-beta-aminopropiononitrile. 3-Aminopropiononitrile + L-Glutamate <=> gamma-Glutamyl-beta-aminopropiononitrile + H2O (R03971, EC 2.3.2.2). Catalysed by gamma-glutamyltranspeptidase / glutathione hydrolase: ywrD.
* Glycine <=> L-Serine. 5,10-Methylenetetrahydrofolate + Glycine + H2O <=> Tetrahydrofolate + L-Serine (R00945, EC 2.1.2.1). Catalysed by glycine hydroxymethyltransferase: glyA (NCTC13079_00711).
